Coenzyme metabolism > NAD/NADP biosynthesis > Preiss-Handler salvage pathway
Magnolia biondii, MapMan bin assignment (PLAZA 5.0)

Identifier: 7.9.2
Parent bin: Coenzyme metabolism > NAD/NADP biosynthesis
Child terms with annotated genes: Coenzyme metabolism > NAD/NADP biosynthesis > Preiss-Handler salvage pathway > nicotinamidase (NIC) (2)

Coenzyme metabolism > NAD/NADP biosynthesis > Preiss-Handler salvage pathway > nicotinamidase (NIC) (2):
- MBI06_g20294_MAGBIO
- MBI16_g27575_MAGBIO
